Menaquinone biosynthesis in Rubripirellula lacrimiformis K22.7

Genome GCF_007741535.1 (Planctomycetota); 6 of 12 orthologous groups present.

- MenH, 2-succinyl-6-hydroxy-2,4-cyclohexadiene-1-carboxylate synthase (COG0596; EC 4.2.99.20): K227x_RS06800 (WP_145168831.1, 295 aa), K227x_RS09540 (WP_145169298.1, 294 aa)
- MenE/FadK, O-succinylbenzoic acid-CoA ligase (COG0318; EC 6.2.1.26): K227x_RS01495 (WP_145167746.1, 543 aa), K227x_RS09445 (WP_218933885.1, 613 aa), K227x_RS12905 (WP_145169989.1, 558 aa), K227x_RS16915 (WP_246145865.1, 764 aa), K227x_RS17890 (WP_246145895.1, 1143 aa), K227x_RS23345 (WP_145173548.1, 902 aa), K227x_RS24900 (WP_145174361.1, 737 aa)
- FadM, 1,4-dihydroxy-2-naphthoyl-CoA hydrolase (COG0824; EC 3.1.2.28): K227x_RS09320 (WP_145177540.1, 131 aa), K227x_RS11590 (WP_246146743.1, 164 aa), K227x_RS19460 (WP_145172116.1, 144 aa), K227x_RS29445 (WP_145176612.1, 129 aa)
- MqnA, Chorismate dehydratase (COG1427; EC 4.2.1.151): K227x_RS07875 (WP_145169007.1, 260 aa)
- MtnN, Futalosine hydrolase (COG0775; EC 3.2.2.26): K227x_RS05350 (WP_145168573.1, 396 aa), K227x_RS20665 (WP_145172514.1, 228 aa)
- MqnD, 1,4-dihydroxy-6-naphtoate synthase (COG2107; EC 4.1.-.-): K227x_RS20660 (WP_145172512.1, 291 aa)
Not found in this genome: MenF (COG1169), MenD (COG1165), MenC (COG1441), MenB (COG0447), MenA (COG1575), Add (COG1816)
